L-lysine biosynthesis VI

Organism: Brassica rapa FPsc
Source: Brapa_fpscCyc enzyme list, placed on PMN pathways by enzyme name (computationally predicted pathway/genome database)

Steps:
1. L-aspartate + ATP => L-aspartyl-4-phosphate + ADP (EC 2.7.2.4; ASPARTATEKIN-RXN)
   enzyme: aspartate kinase, encoded by Brara.I02734, Brara.B01352, Brara.B00483, Brara.A01068, Brara.C00602, Brara.J02103
2. L-aspartyl-4-phosphate + NADPH + H+ <=> L-aspartate 4-semialdehyde + phosphate + NADP+ (EC 1.2.1.11; ASPARTATE-SEMIALDEHYDE-DEHYDROGENASE-RXN)
   enzyme: aspartate-semialdehyde dehydrogenase, encoded by Brara.F01004, Brara.H02557
3. pyruvate + L-aspartate 4-semialdehyde => (2S,4S)-4-hydroxy-2,3,4,5-tetrahydrodipicolinate + H2O + H+ (EC 4.3.3.7; DIHYDRODIPICSYN-RXN)
   enzyme: 4-hydroxy-tetrahydrodipicolinate synthase, encoded by Brara.D02741, Brara.I04199, Brara.E00506, Brara.D00133
4. (2S,4S)-4-hydroxy-2,3,4,5-tetrahydrodipicolinate + NAD(P)H + H+ => (S)-2,3,4,5-tetrahydrodipicolinate + NAD(P)+ + H2O (EC 1.17.1.8; RXN-14014)
   enzyme: 4-hydroxy-tetrahydrodipicolinate reductase, encoded by Brara.D02673, Brara.C01444, Brara.C02240
5. (S)-2,3,4,5-tetrahydrodipicolinate + L-glutamate + H2O + H+ <=> L,L-diaminopimelate + 2-oxoglutarate (EC 2.6.1.83; RXN-7737)
   enzyme: L,L-diaminopimelate aminotransferase, encoded by Brara.H01251, Brara.C04084, Brara.A00436
6. L,L-diaminopimelate => meso-diaminopimelate (EC 5.1.1.7; DIAMINOPIMEPIM-RXN)
   enzyme: diaminopimelate epimerase, encoded by Brara.I03647, Brara.E00766, Brara.G01601
7. meso-diaminopimelate + H+ => L-lysine + CO2 (EC 4.1.1.20; DIAMINOPIMDECARB-RXN)
   enzyme: diaminopimelate decarboxylase, encoded by Brara.K01009, Brara.J02195, Brara.C00488

Genes (24): Brara.I02734, Brara.B01352, Brara.B00483, Brara.A01068, Brara.C00602, Brara.J02103, Brara.F01004, Brara.H02557, Brara.D02741, Brara.I04199, Brara.E00506, Brara.D00133, Brara.D02673, Brara.C01444, Brara.C02240, Brara.H01251, Brara.C04084, Brara.A00436, Brara.I03647, Brara.E00766, Brara.G01601, Brara.K01009, Brara.J02195, Brara.C00488

Identifier: PWY-5097
Pathway class: L-lysine Biosynthesis
Part of: superpathway of L-lysine, L-threonine and L-methionine biosynthesis II
Evidence in the reference record: computational

Summary (from the reference record of this pathway):
Lysine biosynthesis in plants was thought to be identical to the prokaryotic DAP (diaminopimelate) pathway that uses N-succinylated intermediates [PMID 15652176] (See L-lysine biosynthesis I in MetaCyc). However the Arabidopsis genome does not contain a tetrahydrodipicolinate succinylase homolog catalyzing reaction EC 2.3.1.117. Further more, the Arabidopsis homologs of N-succinyldiaminopimelate-aminotransferase and N-succinyl-L-diaminopimelate desuccinylase, catalyzing the consequent steps 2.6.1.17 and 3.5.1.18, respectively, are not likely to function in lysine biosynthesis[PMID 15652176]. It suggested that plants may synthesize lysine via an enzyme that by pass the three reactions by directly converting tetrahydrodipicolinate to L,L-diaminopimelate. An recent article by Hudson and colleagues [PMID 16361515] indeed demonstrated that Arabidopsis has an functional L,L-diaminopimelate aminotransferase that fulfills the catalytic activity. In addition, this enzymatic activity was detected in several other plant species including soybean, spinach, and moss (P. patens) [PMID 16361515]. The Arabidopsis enzyme catalyzes a reversible reaction. Although the forward reaction towards lysine biosynthesis is unfavorable, the enzyme was shown to be involved in lysine biosynthesis under physiological conditions by functional complementation of the E.coli lysine biosynthesis double mutant of dapD and dapE. The first committed enzyme of lysine biosynthesis, dihydrodipicolinate synthase, is feedback regulated by lysine[PMID 8000011]. Its catalyzed reaction is the rate-limiting step for lysine biosynthesis. L,L-diaminopimelate aminotransferase may impose another regulation point of lysine biosynthesis. Using maize cultured embryo cells, it was shown that the overall rate of lysine synthesis is in the same range of the forward reaction catalyzed by L,L-diaminopimelate aminotransferase [PMID 16361515]. Lysine biosynthesis occurs within chloroplasts. No evidence exists for extra plastidic location of the pathway [PMID 15652176]. General Background Several pathways have been recognized in bacteria, most algae, fungi and higher plants for the biosynthesis of lysine. They are divided into two groups - the diaminopimelate (DAP) pathways, and the L-2-aminoadipate (AAA) pathways. In the pathways that belong to the DAP group, lysine is produced from aspartate (along with methionine, threonine and isoleucine). All of these pathways share the upper segments, which include the four steps required for conversion of L-aspartate to (S)-2,3,4,5-tetrahydrodipicolinate. They also share the last step, which is the conversion of the intermediate meso-diaminopimelate (D,L-DAP, or meso-DAP) to lysine. However, these pathways differ in the routes leading from (S)-2,3,4,5-tetrahydrodipicolinate to meso-diaminopimelate. The four variations include: (I) the succinylase variant (see L-lysine biosynthesis I), which involves succinylated intermediates. In this route (S)-2,3,4,5-tetrahydrodipicolinate is coverted to meso-diaminopimelate in four enzymatic steps. (II) the acetylase variant (see L-lysine biosynthesis II), which involves acetylated intermediates. This route also involves four enzymatic steps for the conversion of (S)-2,3,4,5-tetrahydrodipicolinate to meso-diaminopimelate. (III) the dehydrogenase variant (see L-lysine biosynthesis III), in which (S)-2,3,4,5-tetrahydrodipicolinate is converted to meso-diaminopimelate in a single enzymatic step. (IV) the diaminopimelate-aminotransferase variant (see L-lysine biosynthesis VI), in which (S)-2,3,4,5-tetrahydrodipicolinate is converted to meso-diaminopimelate in two steps. (VI) the L,L-diaminopimelate aminotransferase variant (this pathway), in which (S)-2,3,4,5-tetrahydrodipicolinate is converted to L,L-diaminopimelate in a single step. In addition to lysine, the pathways in this group also produce meso-DAP, which is an important metabolite on its own (for example, as a constituent of bacterial cell wall peptidoglycan). The two other pathways belong to the L-2-aminoadipate group. They are found in organisms that have no requirement for meso-DAP, as it is not a component of their cell walls. These pathways also share the first segments, leading to the synthesis of the intermediate α-aminoadipate. However, in yeast and fungi, as well as Euglena, the pathway continues with the key enzyme α-aminoadipate reductase, leading to the intermediate saccharopine (see L-lysine biosynthesis IV), while in prokaryotes the pathway continues in a path similar to bacterial arginine biosynthesis (see L-lysine biosynthesis V). Most of the bacteria which have been investigated in detail appear to utilize only one of these pathways [PMID 1906065]. A few exceptions include Paenibacillus macerans, in which variants (II) and (III) seem to coexist, and Corynebacterium glutamicum, in which variant (I) and (III) coexist [PMID 1906065]. Lysine is one of the 10 essential amino acids that mammals are unable to synthesize, and must therefore acquire in their diets.
